Biotin biosynthesis in Porphyromonas asaccharolytica DSM 20707

Class: Cofactor biosynthesis. Proteins placed by automatic annotation (unreviewed entries).

Sub-pathway: 7,8-diaminononanoate from 8-amino-7-oxononanoate (SAM route)
Step 1 of 1: adenosylmethionine--8-amino-7-oxononanoate transaminase (EC 2.6.1.62). Genes: bioA (Poras_0213, F4KLX9)
  (8S)-8-amino-7-oxononanoate + S-adenosyl-L-methionine = S-adenosyl-4-methylsulfanyl-2-oxobutanoate + (7R,8S)-7,8-diammoniononanoate [RHEA:16861]

Sub-pathway: biotin from 7,8-diaminononanoate
Step 1 of 2: dethiobiotin synthase (EC 6.3.3.3). Genes: bioD (Poras_1123, F4KLB7)
  (7R,8S)-7,8-diammoniononanoate + CO2 + ATP = (4R,5S)-dethiobiotin + ADP + phosphate + 3 H(+) [RHEA:15805]
  (7R,8S)-8-amino-7-(carboxyamino)nonanoate + ATP = (4R,5S)-dethiobiotin + ADP + phosphate + H(+) [RHEA:63684]
Step 2 of 2: biotin synthase (EC 2.8.1.6). Genes: bioB (Poras_0212, F4KLX8)
  (4R,5S)-dethiobiotin + (sulfur carrier)-SH + 2 reduced [2Fe-2S]-[ferredoxin] + 2 S-adenosyl-L-methionine = (sulfur carrier)-H + biotin + 2 5'-deoxyadenosine + 2 L-methionine + 2 oxidized [2Fe-2S]-[ferredoxin] [RHEA:22060]
